# D-Amino acid metabolism - Maylandia zebra (zebra mbuna)
KEGG pathway mze00470
Organism: Maylandia zebra (zebra mbuna) (Eukaryotes > Animals > Fishes > other Teleostei)
The steps and any description are KEGG's general ones. This genome's genes are matched to them by orthology.
Class: Metabolism > Metabolism of other amino acids

Reactions
  cis-4-Hydroxy-D-proline => 1-Pyrroline-4-hydroxy-2-carboxylate. cis-4-Hydroxy-D-proline + Oxygen <=> 1-Pyrroline-4-hydroxy-2-carboxylate + Hydrogen peroxide (R04221, EC 1.4.3.3). Catalysed by D-amino-acid oxidase: dao (101486371).
  D-Ornithine => 5-Amino-2-oxopentanoic acid. D-Ornithine + H2O + Oxygen <=> 5-Amino-2-oxopentanoic acid + Ammonia + Hydrogen peroxide (R02457, EC 1.4.3.3). Catalysed by D-amino-acid oxidase: dao.
  D-Arginine => 5-Guanidino-2-oxopentanoate. D-Arginine + H2O + Oxygen <=> 5-Guanidino-2-oxopentanoate + Ammonia + Hydrogen peroxide (R02923, EC 1.4.3.3). Catalysed by D-amino-acid oxidase: dao.
  D-Aspartate => Oxaloacetate. D-Aspartate + H2O + Oxygen <=> Oxaloacetate + Ammonia + Hydrogen peroxide (R00359, EC 1.4.3.1). Catalysed by D-aspartate oxidase: ddo (101464169).
  D-Glutamine => D-Glutamate. D-Glutamine + H2O <=> D-Glutamate + Ammonia (R01579, EC 3.5.1.2). Catalysed by glutaminase: 101477408, gls2b (101481132), glsb (101482051), gls2a (101485520), 112429986.
  D-Glutamate => 5-Oxo-D-proline. D-Glutamate <=> 5-Oxo-D-proline + H2O (R01583, EC 4.2.1.48). Catalysed by D-glutamate cyclase: dglucy (101472904).
  D-Serine <=> Pyruvate. D-Serine <=> Pyruvate + Ammonia (R00221, EC 4.3.1.18). Catalysed by D-serine ammonia-lyase: zgc:162816 (101481108).
  D-Proline => 1-Pyrroline-2-carboxylate. D-Proline + Oxygen <=> 1-Pyrroline-2-carboxylate + Hydrogen peroxide (R02894, EC 1.4.3.3). Catalysed by D-amino-acid oxidase: dao.
